Mitophagy - yeast in Schizosaccharomyces pombe
Subsystem of ecModel_batch (Yeast-Species-GEMs, ec_Schizosaccharomyces_pombe_GEM), a genome-scale metabolic model of Schizosaccharomyces pombe. It holds 16 reactions and 1 gene.

reaction | equation | compartment | EC | gene rule | PMID
r_2860No1: PI 4-P 5-kinase (1-16:0, 2-16:1), nucleus (No1) | ATP [nucleus] + 1-phosphatidyl-1D-myo-inositol 4-phosphate (1-16:0, 2-16:1) [nucleus] + 0.00015525 prot_O13853 [cytoplasm] → ADP [nucleus] + H+ [nucleus] + 1-phosphatidyl-1D-myo-inositol 4,5-bisphosphate (1-16:0, 2-16:1) [nucleus] | several | - | MSS4 [ITS3_SCHPO] | -
r_2861No1: PI 4-P 5-kinase (1-16:1, 2-16:1), nucleus (No1) | ATP [nucleus] + 1-phosphatidyl-1D-myo-inositol 4-phosphate (1-16:1, 2-16:1) [nucleus] + 0.00015525 prot_O13853 [cytoplasm] → ADP [nucleus] + H+ [nucleus] + 1-phosphatidyl-1D-myo-inositol 4,5-bisphosphate (1-16:1, 2-16:1) [nucleus] | several | - | MSS4 [ITS3_SCHPO] | -
r_2862No1: PI 4-P 5-kinase (1-18:0, 2-16:1), nucleus (No1) | ATP [nucleus] + 1-phosphatidyl-1D-myo-inositol 4-phosphate (1-18:0, 2-16:1) [nucleus] + 0.00015525 prot_O13853 [cytoplasm] → ADP [nucleus] + H+ [nucleus] + 1-phosphatidyl-1D-myo-inositol 4,5-bisphosphate (1-18:0, 2-16:1) [nucleus] | several | - | MSS4 [ITS3_SCHPO] | -
r_2863No1: PI 4-P 5-kinase (1-18:1, 2-16:1), nucleus (No1) | ATP [nucleus] + 1-phosphatidyl-1D-myo-inositol 4-phosphate (1-18:1, 2-16:1) [nucleus] + 0.00015525 prot_O13853 [cytoplasm] → ADP [nucleus] + H+ [nucleus] + 1-phosphatidyl-1D-myo-inositol 4,5-bisphosphate (1-18:1, 2-16:1) [nucleus] | several | - | MSS4 [ITS3_SCHPO] | -
r_2864No1: PI 4-P 5-kinase (1-16:0, 2-18:1), nucleus (No1) | ATP [nucleus] + 1-phosphatidyl-1D-myo-inositol 4-phosphate (1-16:0, 2-18:1) [nucleus] + 0.00015525 prot_O13853 [cytoplasm] → ADP [nucleus] + H+ [nucleus] + 1-phosphatidyl-1D-myo-inositol 4,5-bisphosphate (1-16:0, 2-18:1) [nucleus] | several | - | MSS4 [ITS3_SCHPO] | -
r_2865No1: PI 4-P 5-kinase (1-16:1, 2-18:1), nucleus (No1) | ATP [nucleus] + 1-phosphatidyl-1D-myo-inositol 4-phosphate (1-16:1, 2-18:1) [nucleus] + 0.00015525 prot_O13853 [cytoplasm] → ADP [nucleus] + H+ [nucleus] + 1-phosphatidyl-1D-myo-inositol 4,5-bisphosphate (1-16:1, 2-18:1) [nucleus] | several | - | MSS4 [ITS3_SCHPO] | -
r_2866No1: PI 4-P 5-kinase (1-18:0, 2-18:1), nucleus (No1) | ATP [nucleus] + 1-phosphatidyl-1D-myo-inositol 4-phosphate (1-18:0, 2-18:1) [nucleus] + 0.00015525 prot_O13853 [cytoplasm] → ADP [nucleus] + H+ [nucleus] + 1-phosphatidyl-1D-myo-inositol 4,5-bisphosphate (1-18:0, 2-18:1) [nucleus] | several | - | MSS4 [ITS3_SCHPO] | -
r_2867No1: PI 4-P 5-kinase (1-18:1, 2-18:1), nucleus (No1) | ATP [nucleus] + 1-phosphatidyl-1D-myo-inositol 4-phosphate (1-18:1, 2-18:1) [nucleus] + 0.00015525 prot_O13853 [cytoplasm] → ADP [nucleus] + H+ [nucleus] + 1-phosphatidyl-1D-myo-inositol 4,5-bisphosphate (1-18:1, 2-18:1) [nucleus] | several | - | MSS4 [ITS3_SCHPO] | -
r_2868No1: PI 4-P 5-kinase (1-16:0, 2-16:1), cell envelope (No1) | ATP [cell envelope] + 1-phosphatidyl-1D-myo-inositol 4-phosphate (1-16:0, 2-16:1) [cell envelope] + 0.00015525 prot_O13853 [cytoplasm] → H+ [cell envelope] + ADP [cell envelope] + 1-phosphatidyl-1D-myo-inositol 4,5-bisphosphate (1-16:0, 2-16:1) [cell envelope] | several | - | MSS4 [ITS3_SCHPO] | -
r_2869No1: PI 4-P 5-kinase (1-16:1, 2-16:1), cell envelope (No1) | ATP [cell envelope] + 1-phosphatidyl-1D-myo-inositol 4-phosphate (1-16:1, 2-16:1) [cell envelope] + 0.00015525 prot_O13853 [cytoplasm] → H+ [cell envelope] + ADP [cell envelope] + 1-phosphatidyl-1D-myo-inositol 4,5-bisphosphate (1-16:1, 2-16:1) [cell envelope] | several | - | MSS4 [ITS3_SCHPO] | -
r_2870No1: PI 4-P 5-kinase (1-18:0, 2-16:1), cell envelope (No1) | ATP [cell envelope] + 1-phosphatidyl-1D-myo-inositol 4-phosphate (1-18:0, 2-16:1) [cell envelope] + 0.00015525 prot_O13853 [cytoplasm] → H+ [cell envelope] + ADP [cell envelope] + 1-phosphatidyl-1D-myo-inositol 4,5-bisphosphate (1-18:0, 2-16:1) [cell envelope] | several | - | MSS4 [ITS3_SCHPO] | -
r_2871No1: PI 4-P 5-kinase (1-18:1, 2-16:1), cell envelope (No1) | ATP [cell envelope] + 1-phosphatidyl-1D-myo-inositol 4-phosphate (1-18:1, 2-16:1) [cell envelope] + 0.00015525 prot_O13853 [cytoplasm] → H+ [cell envelope] + ADP [cell envelope] + 1-phosphatidyl-1D-myo-inositol 4,5-bisphosphate (1-18:1, 2-16:1) [cell envelope] | several | - | MSS4 [ITS3_SCHPO] | -
r_2872No1: PI 4-P 5-kinase (1-16:0, 2-18:1), cell envelope (No1) | ATP [cell envelope] + 1-phosphatidyl-1D-myo-inositol 4-phosphate (1-16:0, 2-18:1) [cell envelope] + 0.00015525 prot_O13853 [cytoplasm] → H+ [cell envelope] + ADP [cell envelope] + 1-phosphatidyl-1D-myo-inositol 4,5-bisphosphate (1-16:0, 2-18:1) [cell envelope] | several | - | MSS4 [ITS3_SCHPO] | -
r_2873No1: PI 4-P 5-kinase (1-16:1, 2-18:1), cell envelope (No1) | ATP [cell envelope] + 1-phosphatidyl-1D-myo-inositol 4-phosphate (1-16:1, 2-18:1) [cell envelope] + 0.00015525 prot_O13853 [cytoplasm] → H+ [cell envelope] + ADP [cell envelope] + 1-phosphatidyl-1D-myo-inositol 4,5-bisphosphate (1-16:1, 2-18:1) [cell envelope] | several | - | MSS4 [ITS3_SCHPO] | -
r_2874No1: PI 4-P 5-kinase (1-18:0, 2-18:1), cell envelope (No1) | ATP [cell envelope] + 1-phosphatidyl-1D-myo-inositol 4-phosphate (1-18:0, 2-18:1) [cell envelope] + 0.00015525 prot_O13853 [cytoplasm] → H+ [cell envelope] + ADP [cell envelope] + 1-phosphatidyl-1D-myo-inositol 4,5-bisphosphate (1-18:0, 2-18:1) [cell envelope] | several | - | MSS4 [ITS3_SCHPO] | -
r_2875No1: PI 4-P 5-kinase (1-18:1, 2-18:1), cell envelope (No1) | ATP [cell envelope] + 1-phosphatidyl-1D-myo-inositol 4-phosphate (1-18:1, 2-18:1) [cell envelope] + 0.00015525 prot_O13853 [cytoplasm] → H+ [cell envelope] + ADP [cell envelope] + 1-phosphatidyl-1D-myo-inositol 4,5-bisphosphate (1-18:1, 2-18:1) [cell envelope] | several | - | MSS4 [ITS3_SCHPO] | -